Organism: Cyanidioschyzon merolae
Source: MapMan bin assignment (Mercator4 X4, Ensembl Plants 39)

Genes assigned to this bin (2):
- CYME_CMT045C (probable ATP-dependent Clp protease regulatory subunit CLPX)
- CYME_CMT122C (ATP-dependent Hsl protease ATP-binding subunit HslU, heat shock protein HslU)

MapMan bin: Protein degradation > peptidase families > serine-type peptidase activities > mitochondrion Clp-type protease complex > ClpX chaperone component
Identifier: 19.5.2.4.2
Parent bin: Protein degradation > peptidase families > serine-type peptidase activities > mitochondrion Clp-type protease complex
